One subsystem of Merdicola_faecigallinarum_corn_gapFilled_adapted (ParkinsonLab/Chicken_microbiome), a genome-scale metabolic model of Candidatus Merdicola faecigallinarum: 9 reactions and 1 gene.

1. (3R)-3-Hydroxyacyl-CoA:NADP+ oxidoreductase, EC 1.1.1.36
   NADP + (R)-3-Hydroxyacyl-CoA <=> H+ + NADPH + 3-Oxoacyl-CoA  (cytosol)
   Genes: k141_244_18416_17664

2. 3_Hydroxybutyryl_CoA_reductase, EC 1.1.1.36
   NAD + M_3_Hydroxybutyryl_CoA <=> 2 H+ + NADH + Acetoacetyl-CoA  (cytosol)
   Genes: k141_244_18416_17664

3. (R)-3-Hydroxybutanoyl-CoA:NADP+ oxidoreductase, EC 1.1.1.36
   H+ + NADPH + Acetoacetyl-CoA => NADP + (R)-3-Hydroxybutanoyl-CoA  (cytosol)
   Genes: k141_244_18416_17664

4. (S)-3-Hydroxybutanoyl-CoA:NADP+ oxidoreductase, EC 1.1.1.36
   2 H+ + NADPH + Acetoacetyl-CoA => NADP + 3-Hydroxybutanoyl-CoA  (cytosol)
   Genes: k141_244_18416_17664

5. (3R)-3-Hydroxyacyl-CoA:NADP+ oxidoreductase, EC 1.1.1.36
   H+ + NADPH + 3-Oxodecanoyl-CoA <=> NADP + (R)-Hydroxydecanoyl-CoA  (cytosol)
   Genes: k141_244_18416_17664

6. (R)-Hydroxyacyl-CoA:NADP oxidoreductase, EC 1.1.1.36
   H+ + NADPH + 3-Oxododecanoyl-CoA <=> NADP + (R)-3-Hydroxydodecanoyl-CoA  (cytosol)
   Genes: k141_244_18416_17664

7. (3R)-3-Hydroxyacyl-CoA:NADP+ oxidoreductase, EC 1.1.1.36
   H+ + NADPH + 3-Oxotetradecanoyl-CoA <=> NADP + (R)-3-hydroxytetradecanoyl-coa  (cytosol)
   Genes: k141_244_18416_17664

8. (3R)-3-Hydroxyacyl-CoA:NADP+ oxidoreductase, EC 1.1.1.36
   H+ + NADPH + 3-Oxohexanoyl-CoA <=> NADP + (R)-Hydroxyhexanoyl-CoA  (cytosol)
   Genes: k141_244_18416_17664

9. (3R)-3-Hydroxyacyl-CoA:NADP+ oxidoreductase, EC 1.1.1.36
   H+ + NADPH + 3-Oxooctanoyl-CoA <=> NADP + (R)-Hydroxyoctanoyl-CoA  (cytosol)
   Genes: k141_244_18416_17664

Subsystem: PWY-8425